Starch and sucrose metabolism in unclassified Muribaculaceae (metagenomic species pangenome msp_1830)
Subsystem of Gut microbiome atlas model msp_1830, a genome-scale metabolic model of unclassified Muribaculaceae (metagenomic species pangenome msp_1830). It holds 15 reactions.
The model file names no subsystems; reactions are grouped by the subsystem or pathway that their identifiers have in BiGG, VMH, KEGG or MetaCyc, so a group may be only a fragment of its pathway.

1. beta-D-Glucoside glucohydrolase (rxn00020), EC 3.2.1.21
   H2O + CELB -> 2 beta-D-Glucose  (cytosol)

2. 1,4-beta-D-Glucan glucohydrolase (rxn00222), EC 3.2.1.74, 3.2.1.21
   H2O + CELB -> 2 D-Glucose  (cytosol)

3. Amylomaltase (maltotriose) (rxn08126), EC 2.4.1.25
   Maltose + Amylotriose <-> D-Glucose + Maltotetraose  (cytosol)

4. Amylomaltase (maltotetraose) (rxn08127), EC 2.4.1.25
   Maltose + Maltotetraose <-> D-Glucose + Maltopentaose  (cytosol)

5. Amylomaltase (maltopentaose) (rxn08128), EC 2.4.1.25
   Maltose + Maltopentaose <-> D-Glucose + Maltohexaose  (cytosol)

6. beta-D-Glucose 1-phosphate 1,6-phosphomutase (rxn01967), EC 5.4.2.6
   beta-D-Glucose 1-phosphate <-> beta-D-Glucose 6-phosphate  (cytosol)

7. Sucrose 6-phosphate fructohydrolase (rxn02760), EC 3.2.1.26
   H2O + 6-Phosphosucrose -> D-glucose-6-phosphate + D-Fructose  (cytosol)

8. Dextrin 6-alpha-D-glucanohydrolase (rxn06094), EC 3.2.1.33
   H2O + Starch -> D-Glucose + Amylose  (cytosol)

9. 1,4-alpha-D-Glucan:orthophosphate alpha-D-glucosyltransferase (rxn06096), EC 2.4.1.1
   Phosphate + H+ + Starch <-> Glucose-1-phosphate + Amylose  (cytosol)

10. ATP:alpha-D-glucose-1-phosphate adenyltransferase (rxn00695), EC 2.7.7.27
   ATP + Glucose-1-phosphate <-> PPi + ADPglucose  (cytosol)

11. Cyclomaltodextrin dextrin-hydrolase (decyclizing) (rxn06316), EC 3.2.1.54
   H2O + Cyclomaltodextrin -> Maltodextrin  (cytosol)

12. D-Glucoside glucohydrolase (rxn06403), EC 3.2.1.21
   H2O + D-Glucoside -> D-Glucose + ROH  (cytosol)

13. 1,4-alpha-D-Glucan maltohydrolase (rxn06097), EC 3.2.1.2
   Starch -> 4 D-Glucose + Maltose  (cytosol)

14. alpha-D-Glucoside glucohydrolase (rxn00022), EC 3.2.1.20
   H2O + Maltose -> 2 D-Glucose  (cytosol)

15. Protein-N(pai)-phosphohistidine:sugar N(pai)-phosphotransferase (rxn06592), EC 2.7.1.69
   H+ + Maltose + Protein N-pros-phosphohistidine -> maltose-6-phosphate + Protein histidine  (cytosol)